NAD(+) biosynthesis in Aliivibrio salmonicida LFI1238

Class: Cofactor biosynthesis. Proteins placed by automatic annotation (unreviewed entries).

Sub-pathway: deamido-NAD(+) from nicotinate D-ribonucleotide
Step 1 of 1: nicotinate-nucleotide adenylyltransferase (EC 2.7.7.18). Genes: VSAL_II0608 (B6ERM9)
  nicotinate beta-D-ribonucleotide + ATP + H(+) = deamido-NAD(+) + diphosphate [RHEA:22860]

Sub-pathway: iminoaspartate from L-aspartate (oxidase route)
Step 1 of 1: L-aspartate oxidase (EC 1.4.3.16). Genes: nadB (VSAL_I2532, B6EKN6)
  L-aspartate + O2 = iminosuccinate + H2O2 [RHEA:25876]

Sub-pathway: quinolinate from iminoaspartate
Step 1 of 1: quinolinate synthase (EC 2.5.1.72). Genes: nadA (VSAL_I1901, B6EGK6)
  iminosuccinate + dihydroxyacetone phosphate = quinolinate + phosphate + 2 H2O + H(+) [RHEA:25888]

Not placed at a step:
Other members. Genes: nadC (VSAL_I2628, B6ELF9)
